A KEGG organism pathway
Organism: Nitrospira japonica (Prokaryotes > Bacteria > Nitrospirota > Nitrospira)
The steps and any description are KEGG's general ones. This genome's genes are matched to them by orthology.

## Genes
  NSJP_3526: Putative Chemotaxis protein CheW (modular protein) [K03408]
  NSJP_1214: putative Response regulator, CheY-like [K03413]
  NSJP_1314: Signal transduction response regulator, receiver domain [K03413]
  NSJP_1940: Chemotaxis response regulator protein-glutamate methylesterase (fragment) [K03412; EC 3.1.1.61, 3.5.1.44]
  NSJP_1961: Two-component system, chemotaxis family, response regulator CheB (fragment) [K03412; EC 3.1.1.61, 3.5.1.44]
  NSJP_1960: CheB methylesterase:MCP methyltransferase, CheR-type [K13924; EC 2.1.1.80, 3.1.1.61]
  NSJP_1311: conserved exported protein of unknown function [K02557]
  NSJP_3745: protein of unknown function [K02557]
  NSJP_1337: putative Outer membrane protein, OmpA/MotB family [K02557]

The pathway described above: Bacterial chemotaxis - Nitrospira japonica
KEGG pathway nja02030
Class: Cellular Processes > Cell motility
